Organism: Chaetura pelagica. Proteins placed by automatic annotation (unreviewed entries).

Member: phosphatidylinositol-4,5-bisphosphate 3-kinase (EC 2.7.1.153); non-specific serine/threonine protein kinase (EC 2.7.11.1); phosphatidylinositol 3-kinase (EC 2.7.1.137); phosphatidylinositol-4-phosphate 3-kinase (EC 2.7.1.154). Genes: M959_00616 (A0A093BGT1)
  a 1,2-diacyl-sn-glycero-3-phospho-(1D-myo-inositol-4,5-bisphosphate) + ATP = a 1,2-diacyl-sn-glycero-3-phospho-(1D-myo-inositol-3,4,5-trisphosphate) + ADP + H(+) [RHEA:21292]
  L-seryl-[protein] + ATP = O-phospho-L-seryl-[protein] + ADP + H(+) [RHEA:17989]
  a 1,2-diacyl-sn-glycero-3-phospho-(1D-myo-inositol) + ATP = a 1,2-diacyl-sn-glycero-3-phospho-(1D-myo-inositol-3-phosphate) + ADP + H(+) [RHEA:12709]
  a 1,2-diacyl-sn-glycero-3-phospho-(1D-myo-inositol 4-phosphate) + ATP = a 1,2-diacyl-sn-glycero-3-phospho-(1D-myo-inositol-3,4-bisphosphate) + ADP + H(+) [RHEA:18373]

Pathway: phosphatidylinositol phosphate biosynthesis (phospholipid metabolism) in Chaetura pelagica.
